# Phenylalanine, tyrosine and tryptophan biosynthesis - Mycolicibacterium pallens
KEGG pathway mpae00400
Organism: Mycolicibacterium pallens (Prokaryotes > Bacteria > Actinomycetota > Mycolicibacterium)
Genes are placed on KEGG's reference pathway by orthology. The organism may not use every step.
Class: Metabolism > Amino acid metabolism

Shikimate pathway, phosphoenolpyruvate + erythrose-4P => chorismate (module M00022, complete in this genome):
Step 1: Phosphoenolpyruvate + D-Erythrose 4-phosphate => 2-Dehydro-3-deoxy-D-arabino-heptonate 7-phosphate. Phosphoenolpyruvate + D-Erythrose 4-phosphate + H2O <=> 2-Dehydro-3-deoxy-D-arabino-heptonate 7-phosphate + Orthophosphate (R01826, EC 2.5.1.54). Catalysed by 3-deoxy-7-phosphoheptulonate synthase: K0O64_18085.
Step 2: 2-Dehydro-3-deoxy-D-arabino-heptonate 7-phosphate => 3-Dehydroquinate. 2-Dehydro-3-deoxy-D-arabino-heptonate 7-phosphate <=> 3-Dehydroquinate + Orthophosphate (R03083, EC 4.2.3.4). Catalysed by 3-dehydroquinate synthase: aroB (K0O64_12900).
Step 3: 3-Dehydroquinate <=> 3-Dehydroshikimate. 3-Dehydroquinate <=> 3-Dehydroshikimate + H2O (R03084, EC 4.2.1.10). Catalysed by 3-dehydroquinate dehydratase II: aroQ (K0O64_12905).
Step 4: 3-Dehydroshikimate <=> Shikimate. Shikimate + NADP+ <=> 3-Dehydroshikimate + NADPH + H+ (R02413, EC 1.1.1.25). Catalysed by shikimate dehydrogenase: K0O64_23390.
Step 5: Shikimate => Shikimate 3-phosphate. ATP + Shikimate <=> ADP + Shikimate 3-phosphate (R02412, EC 2.7.1.71). Catalysed by shikimate kinase: K0O64_12895.
Step 6: Shikimate 3-phosphate <=> 5-O-(1-Carboxyvinyl)-3-phosphoshikimate. Phosphoenolpyruvate + Shikimate 3-phosphate <=> Orthophosphate + 5-O-(1-Carboxyvinyl)-3-phosphoshikimate (R03460, EC 2.5.1.19). Catalysed by 3-phosphoshikimate 1-carboxyvinyltransferase: aroA (K0O64_07630).
Step 7: 5-O-(1-Carboxyvinyl)-3-phosphoshikimate => Chorismate. 5-O-(1-Carboxyvinyl)-3-phosphoshikimate <=> Chorismate + Orthophosphate (R01714, EC 4.2.3.5). Catalysed by chorismate synthase: aroC (K0O64_12890).

Tryptophan biosynthesis, chorismate => tryptophan (module M00023, partly present):
Step 1: Chorismate => Anthranilate. Chorismate + Ammonia <=> Anthranilate + Pyruvate + H2O (R00985, EC 4.1.3.27). Catalysed by anthranilate synthase component I: K0O64_13875. Alternatively: Chorismate + L-Glutamine <=> Anthranilate + Pyruvate + L-Glutamate (R00986, EC 4.1.3.27). Catalysed by anthranilate synthase component I: K0O64_13875.
Step 2: Anthranilate <=> N-(5-Phospho-D-ribosyl)anthranilate. Reaction R01073. No gene is listed for this step.
Step 3: N-(5-Phospho-D-ribosyl)anthranilate <=> 1-(2-Carboxyphenylamino)-1-deoxy-D-ribulose 5-phosphate (R03509, EC 5.3.1.24). Catalysed by phosphoribosylanthranilate isomerase: K0O64_23995; phosphoribosyl isomerase A: priA (K0O64_13835).
Step 4: 1-(2-Carboxyphenylamino)-1-deoxy-D-ribulose 5-phosphate <=> Indoleglycerol phosphate. 1-(2-Carboxyphenylamino)-1-deoxy-D-ribulose 5-phosphate <=> Indoleglycerol phosphate + CO2 + H2O (R03508, EC 4.1.1.48). Catalysed by indole-3-glycerol phosphate synthase: trpC (K0O64_13885).
Step 5: Indoleglycerol phosphate <=> L-Tryptophan. L-Serine + Indoleglycerol phosphate <=> L-Tryptophan + D-Glyceraldehyde 3-phosphate + H2O (R02722, EC 4.2.1.20). Catalysed by tryptophan synthase alpha chain: trpA (K0O64_13895); tryptophan synthase beta chain: trpB (K0O64_13890).

Phenylalanine biosynthesis, chorismate => phenylpyruvate => phenylalanine (module M00024, partly present):
Step 1: Chorismate <=> Prephenate (R01715, EC 5.4.99.5). Catalysed by chorismate mutase: K0O64_15690, K0O64_23745.
Step 2: Prephenate => Phenylpyruvate. Prephenate <=> Phenylpyruvate + H2O + CO2 (R01373, EC 4.2.1.51, 4.2.1.91). Catalysed by cyclohexadienyl dehydratase: K0O64_15140; prephenate dehydratase: pheA (K0O64_28300).
Step 3: Phenylpyruvate <=> L-Phenylalanine. L-Phenylalanine + 2-Oxoglutarate <=> Phenylpyruvate + L-Glutamate (R00694, EC 2.6.1.9). Catalysed by histidinol-phosphate aminotransferase: K0O64_05360, K0O64_13820, hisC (K0O64_27975).

Tyrosine biosynthesis, chorismate => HPP => tyrosine (module M00025, partly present):
Step 1: Chorismate <=> Prephenate. Reaction R01715 (K0O64_15690, K0O64_23745), as in step 1 of module M00024.
Step 2: Prephenate <=> 3-(4-Hydroxyphenyl)pyruvate. Prephenate + NAD+ <=> 3-(4-Hydroxyphenyl)pyruvate + CO2 + NADH + H+ (R01728, EC 1.3.1.12). Catalysed by prephenate dehydrogenase: K0O64_27785.
Step 3: 3-(4-Hydroxyphenyl)pyruvate <=> L-Tyrosine. L-Tyrosine + 2-Oxoglutarate <=> 3-(4-Hydroxyphenyl)pyruvate + L-Glutamate (R00734, EC 2.6.1.9). Catalysed by histidinol-phosphate aminotransferase: K0O64_05360, K0O64_13820, hisC.

Further reactions:
* L-Arogenate => L-Phenylalanine. L-Arogenate <=> L-Phenylalanine + H2O + CO2 (R00691, EC 4.2.1.51, 4.2.1.91). Catalysed by cyclohexadienyl dehydratase: K0O64_15140; prephenate dehydratase: pheA.
* Indoleglycerol phosphate <=> Indole. Indoleglycerol phosphate <=> Indole + D-Glyceraldehyde 3-phosphate (R02340, EC 4.2.1.20). Catalysed by tryptophan synthase alpha chain: trpA; tryptophan synthase beta chain: trpB.
* Indole => L-Tryptophan. L-Serine + Indole <=> L-Tryptophan + H2O (R00674, EC 4.2.1.20). Catalysed by tryptophan synthase alpha chain: trpA; tryptophan synthase beta chain: trpB.

Modules complete in this genome:
* Shikimate pathway, phosphoenolpyruvate + erythrose-4P => chorismate (M00022)
